Organism: Zea mays M162W
Source: MaizeGDB_E2P2_M162W E2P2 pathway table (computationally predicted pathway/genome database)
The source copy stores no step order; order and directions below are inferred from shared metabolites.

Reactions in order:
1. ATP + 5-(2-hydroxyethyl)-4-methylthiazole => H+ + ADP + 4-methyl-5-(2-phosphooxyethyl)thiazole (EC 2.7.1.50)
   enzyme: hydroxyethylthiazole kinase, encoded by Zm00033ab361510
2. 4-methyl-5-(2-phosphooxyethyl)thiazole + 4-amino-2-methyl-5-(diphosphooxymethyl)pyrimidine + H+ => thiamine phosphate + diphosphate (EC 2.5.1.3)
   enzyme: thiamine phosphate synthase, encoded by Zm00033ab146380, Zm00033ab248530, Zm00033ab281100, Zm00033ab409450

Genes (5): Zm00033ab361510, Zm00033ab146380, Zm00033ab248530, Zm00033ab281100, Zm00033ab409450

The pathway described above is: thiamine salvage II

Identifier: PWY-6897
Synonyms: thiamin salvage II
Pathway class: Thiamine Diphosphate Salvage
Evidence in the reference record: computational
